Organism: Crypturellus soui. Proteins placed by automatic annotation (unreviewed entries).

Member. Genes: Inpp4b_0 (CRYSOU_R12164, A0A7K4KDN6)
  1D-myo-inositol 3,4-bisphosphate + H2O = 1D-myo-inositol 3-phosphate + phosphate [RHEA:43388]
Member. Genes: Inpp4a (CRYSOU_R09030, A0A7K4K996)
  1D-myo-inositol 3,4-bisphosphate + H2O = 1D-myo-inositol 3-phosphate + phosphate [RHEA:43388]
  1D-myo-inositol 1,3,4-trisphosphate + H2O = 1D-myo-inositol 1,3-bisphosphate + phosphate [RHEA:43392]

Pathway: phosphatidylinositol signaling pathway (signal transduction) in Crypturellus soui.
